Organism: Asparagus officinalis
Source: MapMan bin assignment (PLAZA 5.0)

Subgroup 1 (6):
evm.TU.AsparagusV1_01.1335.V1.1, evm.TU.AsparagusV1_01.3623.V1.1, evm.TU.AsparagusV1_09.588.V1.1, evm.TU.AsparagusV1_03.810.V1.1, evm.TU.AsparagusV1_02.475.V1.1, evm.TU.AsparagusV1_04.1972.V1.1

Subgroup 2 (1):
evm.TU.AsparagusV1_10.108.V1.1

Subgroup 3 (2):
evm.TU.AsparagusV1_03.1863.V1.1, evm.TU.AsparagusV1_08.3177.V1.1

Plant-specific (4):
evm.TU.AsparagusV1_06.101.V1.1 evm.TU.AsparagusV1_07.383.V1.1 evm.TU.AsparagusV1_08.2651.V1.1 evm.TU.AsparagusV1_09.356.V1.1

MapMan bin: Protein homeostasis > ubiquitin-proteasome system > ubiquitin-fold protein conjugation > ubiquitin conjugation (ubiquitylation) > ubiquitin-ligase E3 activities > RBR-type E3 ligase activities
Identifier: 19.2.2.1.4.4
Parent bin: Protein homeostasis > ubiquitin-proteasome system > ubiquitin-fold protein conjugation > ubiquitin conjugation (ubiquitylation) > ubiquitin-ligase E3 activities
Child terms with annotated genes: Protein homeostasis > ubiquitin-proteasome system > ubiquitin-fold protein conjugation > ubiquitin conjugation (ubiquitylation) > ubiquitin-ligase E3 activities > RBR-type E3 ligase activities > E3 ubiquitin ligase (RBR-Ariadne) (6); Protein homeostasis > ubiquitin-proteasome system > ubiquitin-fold protein conjugation > ubiquitin conjugation (ubiquitylation) > ubiquitin-ligase E3 activities > RBR-type E3 ligase activities > E3 ubiquitin ligase (ARA54) (1); Protein homeostasis > ubiquitin-proteasome system > ubiquitin-fold protein conjugation > ubiquitin conjugation (ubiquitylation) > ubiquitin-ligase E3 activities > RBR-type E3 ligase activities > E3 ubiquitin ligase (RBR-Helicase) (2); Protein homeostasis > ubiquitin-proteasome system > ubiquitin-fold protein conjugation > ubiquitin conjugation (ubiquitylation) > ubiquitin-ligase E3 activities > RBR-type E3 ligase activities > plant-specific E3 ubiquitin ligase (RSL/RFA) (4)
